A KEGG organism pathway
Organism: Ignicoccus islandicus (Prokaryotes > Archaea > Thermoproteota > Ignicoccus)
Derived from the reference map by orthology, which does not show that the pathway is active here.

[Reactions]
- Acetyl-CoA => Acetoacetyl-CoA. 2 Acetyl-CoA <=> CoA + Acetoacetyl-CoA (R00238, EC 2.3.1.9). Catalysed by acetyl-CoA C-acetyltransferase: EYM_00425, EYM_01350.
- 2-Phosphoglycolate => Glycolate. 2-Phosphoglycolate + H2O <=> Glycolate + Orthophosphate (R01334, EC 3.1.3.18). Catalysed by phosphoglycolate phosphatase: EYM_04165.
- Glycolate + Oxygen <=> Glyoxylate + Hydrogen peroxide (R00475, EC 1.1.3.15). Catalysed by glycolate dehydrogenase FAD-linked subunit: EYM_01640.
- Glycine => L-Serine. 5,10-Methylenetetrahydrofolate + Glycine + H2O <=> Tetrahydrofolate + L-Serine (R00945, EC 2.1.2.1). Catalysed by glycine hydroxymethyltransferase: EYM_06085.
- (S)-Malate <=> Oxaloacetate. (S)-Malate + NAD+ <=> Oxaloacetate + NADH + H+ (R00342, EC 1.1.1.37). Catalysed by malate dehydrogenase: EYM_03995.
- Glycolate => Glyoxylate. Glycolate + Acceptor <=> Glyoxylate + Reduced acceptor (R00476, EC 1.1.99.14). Catalysed by glycolate dehydrogenase FAD-linked subunit: EYM_01640.
- L-Glutamate => L-Glutamine. ATP + L-Glutamate + Ammonia <=> ADP + Orthophosphate + L-Glutamine (R00253, EC 6.3.1.2). Catalysed by glutamine synthetase: EYM_07200.
- Acetate => Acetyl-CoA. ATP + Acetate + CoA <=> AMP + Diphosphate + Acetyl-CoA (R00235, EC 6.2.1.1). Catalysed by acetyl-CoA synthetase: EYM_06930.

The pathway described above: Glyoxylate and dicarboxylate metabolism - Ignicoccus islandicus
KEGG pathway iis00630
Class: Metabolism > Carbohydrate metabolism
